PpGpp biosynthesis in Caldicellulosiruptor changbaiensis

Class: Purine metabolism. Proteins placed by automatic annotation (unreviewed entries).

Sub-pathway: ppGpp from GTP
Step 1 of 2: GTP diphosphokinase (EC 2.7.6.5). Genes: ELD05_09885 (A0A3T0D7J0)
  GTP + ATP = guanosine 3'-diphosphate 5'-triphosphate + AMP [RHEA:22088]
